Phosphatidylethanolamine biosynthesis in Colletotrichum asianum

Class: Phospholipid metabolism. Proteins placed by automatic annotation (unreviewed entries).

Sub-pathway: phosphatidylethanolamine from CDP-diacylglycerol
Step 1 of 2: CDP-diacylglycerol--serine O-phosphatidyltransferase (EC 2.7.8.8). Genes: GQ607_016538 (A0A8H3W0W0)
  a CDP-1,2-diacyl-sn-glycerol + L-serine = a 1,2-diacyl-sn-glycero-3-phospho-L-serine + CMP + H(+) [RHEA:16913]
Step 2 of 2: phosphatidylserine decarboxylase (EC 4.1.1.65). Genes: PSD2 (GQ607_017292, A0A8H3VZB3), PSD1 (GQ607_013322, A0A8H3W7A5)
  a 1,2-diacyl-sn-glycero-3-phospho-L-serine + H(+) = a 1,2-diacyl-sn-glycero-3-phosphoethanolamine + CO2 [RHEA:20828]

Not placed at a step:
Other members. Genes: GQ607_007364 (A0A8H3ZVI4)
